A KEGG organism pathway
Organism: Clostridiales bacterium FE2010 (Prokaryotes > Bacteria > Clostridia > unclassified Eubacteriales)
Derived from the reference map by orthology, which does not show that the pathway is active here.
Only part of this genome's gene assignments is listed here.

Reaction sequence 1:
Step 1: D-Fructose 6-phosphate => D-Glucosamine 6-phosphate. L-Glutamine + D-Fructose 6-phosphate <=> L-Glutamate + D-Glucosamine 6-phosphate (R00768, EC 2.6.1.16). Catalysed by glutamine---fructose-6-phosphate transaminase (isomerizing): glmS (JS518_09590).
Step 2: D-Glucosamine 6-phosphate <=> alpha-D-Glucosamine 1-phosphate. alpha-D-Glucosamine 1-phosphate <=> D-Glucosamine 6-phosphate (R02060, EC 5.4.2.10). Catalysed by phosphoglucosamine mutase: JS518_05360.
Step 3: alpha-D-Glucosamine 1-phosphate => N-Acetyl-alpha-D-glucosamine 1-phosphate. Acetyl-CoA + alpha-D-Glucosamine 1-phosphate <=> CoA + N-Acetyl-alpha-D-glucosamine 1-phosphate (R05332, EC 2.3.1.157). Catalysed by bifunctional UDP-N-acetylglucosamine pyrophosphorylase / glucosamine-1-phosphate N-acetyltransferase: JS518_05355.
Step 4: N-Acetyl-alpha-D-glucosamine 1-phosphate => UDP-N-acetyl-alpha-D-glucosamine. UTP + N-Acetyl-alpha-D-glucosamine 1-phosphate <=> Diphosphate + UDP-N-acetyl-alpha-D-glucosamine (R00416, EC 2.7.7.23). Catalysed by bifunctional UDP-N-acetylglucosamine pyrophosphorylase / glucosamine-1-phosphate N-acetyltransferase: JS518_05355.
Step 5: UDP-N-acetyl-alpha-D-glucosamine => UDP-N-acetyl-3-(1-carboxyvinyl)-D-glucosamine. Phosphoenolpyruvate + UDP-N-acetyl-alpha-D-glucosamine <=> UDP-N-acetyl-3-(1-carboxyvinyl)-D-glucosamine + Orthophosphate (R00660, EC 2.5.1.7). Catalysed by UDP-N-acetylglucosamine 1-carboxyvinyltransferase: JS518_13335.
Step 6: UDP-N-acetyl-3-(1-carboxyvinyl)-D-glucosamine => UDP-N-acetylmuramate. UDP-N-acetylmuramate + NAD+ <=> UDP-N-acetyl-3-(1-carboxyvinyl)-D-glucosamine + NADH + H+ (R03191, EC 1.3.1.98). Catalysed by UDP-N-acetylmuramate dehydrogenase: murB (JS518_07190). Alternatively: UDP-N-acetylmuramate + NADP+ <=> UDP-N-acetyl-3-(1-carboxyvinyl)-D-glucosamine + NADPH + H+ (R03192, EC 1.3.1.98). Catalysed by UDP-N-acetylmuramate dehydrogenase: murB.

Reaction sequence 2:
Step 1: UDP-glucose => UDP-glucuronate. UDP-glucose + H2O + 2 NAD+ <=> UDP-glucuronate + 2 NADH + 2 H+ (R00286, EC 1.1.1.22). Catalysed by UDPglucose 6-dehydrogenase: JS518_03895.
Step 2: UDP-glucuronate <=> UDP-D-galacturonate (R01385, EC 5.1.3.6). Catalysed by UDP-glucuronate 4-epimerase: JS518_03730.

Reaction sequence 3:
Step 1: UDP-glucose <=> UDP-alpha-D-galactose (R00291, EC 5.1.3.2). Catalysed by UDP-glucose 4-epimerase: galE (JS518_04085).
Step 2: UDP-alpha-D-galactose <=> UDP-alpha-D-galactofuranose (R00505, EC 5.4.99.9). Catalysed by UDP-galactopyranose mutase: glf (JS518_12230).

Reaction sequence 4 (genes listed for only part of it):
Step 1: alpha-D-Glucose => alpha-D-Glucose 6-phosphate. ATP + alpha-D-Glucose <=> ADP + alpha-D-Glucose 6-phosphate (R01786, EC 2.7.1.2). Catalysed by glucokinase: JS518_04680, JS518_13440.
Step 2: alpha-D-Glucose 6-phosphate <=> D-Glucose 1-phosphate. D-Glucose 1-phosphate <=> alpha-D-Glucose 6-phosphate (R00959, EC 5.4.2.2). Catalysed by phosphoglucomutase: JS518_04510, JS518_06105.
Step 3: D-Glucose 1-phosphate <=> UDP-glucose. Reaction R00289.

Reaction sequence 5 (genes listed for only part of it):
Step 1: D-Fructose 6-phosphate <=> D-Mannose 6-phosphate. D-Mannose 6-phosphate <=> D-Fructose 6-phosphate (R00772, EC 5.3.1.8). Catalysed by mannose-6-phosphate isomerase: JS518_00235, JS518_14650.
Step 2: D-Mannose 6-phosphate <=> D-Mannose 1-phosphate. Reaction R01818.
Step 3: D-Mannose 1-phosphate <=> GDP-mannose. GTP + D-Mannose 1-phosphate <=> Diphosphate + GDP-mannose (R00885, EC 2.7.7.13). Catalysed by mannose-1-phosphate guanylyltransferase: JS518_12165.

Further reactions:
- alpha-D-Galactose => alpha-D-Galactose 1-phosphate. ATP + alpha-D-Galactose <=> ADP + alpha-D-Galactose 1-phosphate (R01092, EC 2.7.1.6). Catalysed by galactokinase: JS518_02910, JS518_03715.
- D-Glucosamine 6-phosphate => D-Fructose 6-phosphate. D-Glucosamine 6-phosphate + H2O <=> D-Fructose 6-phosphate + Ammonia (R00765, EC 3.5.99.6). Catalysed by glucosamine-6-phosphate deaminase: JS518_05350.
- UDP-N-acetyl-alpha-D-glucosamine <=> UDP-N-acetyl-D-galactosamine (R00418, EC 5.1.3.7). Catalysed by UDP-N-acetylglucosamine/UDP-N-acetyl-alpha-D-glucosaminouronate 4-epimerase: JS518_03650.
- UDP-N-acetyl-alpha-D-glucosamine <=> UDP-N-acetyl-D-mannosamine (R00420, EC 5.1.3.14). Catalysed by UDP-N-acetylglucosamine 2-epimerase (non-hydrolysing): wecB (JS518_02975).
- N-Acetyl-D-glucosamine 6-phosphate => D-Glucosamine 6-phosphate. N-Acetyl-D-glucosamine 6-phosphate + H2O <=> D-Glucosamine 6-phosphate + Acetate (R02059, EC 3.5.1.25). Catalysed by N-acetylglucosamine-6-phosphate deacetylase: nagA (JS518_04160).
- Chitobiose => N-Acetyl-D-glucosamine + N-Acetyl-alpha-D-glucosamine 1-phosphate. Chitobiose + Orthophosphate <=> N-Acetyl-D-glucosamine + N-Acetyl-alpha-D-glucosamine 1-phosphate (R09942, EC 2.4.1.280). Catalysed by N,N'-diacetylchitobiose phosphorylase: JS518_01080, JS518_03200.
- alpha-D-Glucose 6-phosphate <=> beta-D-Fructose 6-phosphate (R02740, EC 5.3.1.9). Catalysed by glucose-6-phosphate isomerase: JS518_04290.
- alpha-D-Glucose 6-phosphate <=> D-Fructose 6-phosphate (R13199, EC 5.3.1.9). Catalysed by glucose-6-phosphate isomerase: JS518_04290.
- D-Glucose 1-phosphate <=> ADP-glucose. ATP + D-Glucose 1-phosphate <=> Diphosphate + ADP-glucose (R00948, EC 2.7.7.27). Catalysed by glucose-1-phosphate adenylyltransferase: glgD (JS518_04960), JS518_04965.
- D-Glucose 1-phosphate => dTDP-glucose. dTTP + D-Glucose 1-phosphate <=> Diphosphate + dTDP-glucose (R02328, EC 2.7.7.24). Catalysed by glucose-1-phosphate thymidylyltransferase: JS518_03725, rfbA (JS518_12115).
- UDP-L-arabinose <=> UDP-L-arabinofuranose (R09009, EC 5.4.99.9). Catalysed by UDP-galactopyranose mutase: glf.
- Arabinan => L-Arabinose. Arabinan + H2O <=> Arabinan + L-Arabinose (R01762, EC 3.2.1.55). Catalysed by alpha-L-arabinofuranosidase: JS518_10170, JS518_11430, JS518_12030; arabinoxylan arabinofuranohydrolase: JS518_10310.
- D-Fructose => D-Fructose 6-phosphate. ATP + D-Fructose <=> ADP + D-Fructose 6-phosphate (R00760, EC 2.7.1.4). Catalysed by fructokinase: JS518_01645, JS518_09080.

The pathway described above: Amino sugar and nucleotide sugar metabolism - Clostridiales bacterium FE2010
KEGG pathway cbaf00520
Class: Metabolism > Glycan biosynthesis and metabolism

Modules complete in this genome:
- UDP-GlcNAc biosynthesis, prokaryotes, Fru-6P => UDP-GlcNAc (M00909)
- UDP-MurNAc biosynthesis, Fru-6P => UDP-MurNAc (M00995)
- UDP-GlcA/GalA biosynthesis, UDP-Glc => UDP-GlcA => UDP-GalA (M00999)
- UDP-Galf biosynthesis, UDP-Glc => UDP-Galf (M01004)
